Lipoic acid metabolism - Candidatus Accumulibacter phosphatis
KEGG pathway app00785
Organism: Candidatus Accumulibacter phosphatis (Prokaryotes > Bacteria > Betaproteobacteria > Accumulibacter)
The steps and any description are KEGG's general ones. This genome's genes are matched to them by orthology.
Class: Metabolism > Metabolism of cofactors and vitamins

Pyruvate oxidation, pyruvate => acetyl-CoA (module M00307, complete in this genome)
Step 1: Pyruvate + Thiamin diphosphate => 2-(alpha-Hydroxyethyl)thiamine diphosphate. Pyruvate + Thiamin diphosphate <=> 2-(alpha-Hydroxyethyl)thiamine diphosphate + CO2 (R00014, EC 1.2.4.1). Catalysed by pyruvate dehydrogenase E1 component: CAP2UW1_1838.
Step 2: 2-(alpha-Hydroxyethyl)thiamine diphosphate + Enzyme N6-(lipoyl)lysine <=> [Dihydrolipoyllysine-residue acetyltransferase] S-acetyldihydrolipoyllysine + Thiamin diphosphate (R03270, EC 1.2.4.1). Catalysed by pyruvate dehydrogenase E1 component: CAP2UW1_1838.
Step 3: [Dihydrolipoyllysine-residue acetyltransferase] S-acetyldihydrolipoyllysine => Acetyl-CoA + Enzyme N6-(dihydrolipoyl)lysine. Acetyl-CoA + Enzyme N6-(dihydrolipoyl)lysine <=> CoA + [Dihydrolipoyllysine-residue acetyltransferase] S-acetyldihydrolipoyllysine (R02569, EC 2.3.1.12). Catalysed by pyruvate dehydrogenase E2 component (dihydrolipoyllysine-residue acetyltransferase): CAP2UW1_1839.
* Alternative to steps 1-3: Pyruvate => Acetyl-CoA. Pyruvate + CoA + NAD+ <=> Acetyl-CoA + CO2 + NADH + H+ (R00209, EC 1.2.1.104). Catalysed by pyruvate dehydrogenase E1 component: CAP2UW1_1838; dihydrolipoyl dehydrogenase: CAP2UW1_1840, CAP2UW1_2390, CAP2UW1_4249; pyruvate dehydrogenase E2 component (dihydrolipoyllysine-residue acetyltransferase): CAP2UW1_1839. Alternatively: 2 Reduced ferredoxin + Acetyl-CoA + CO2 + 2 H+ <=> 2 Oxidized ferredoxin + Pyruvate + CoA (R01196, EC 1.2.7.1). Catalysed by pyruvate ferredoxin oxidoreductase alpha subunit: CAP2UW1_2511; pyruvate ferredoxin oxidoreductase beta subunit: CAP2UW1_2512; pyruvate ferredoxin oxidoreductase gamma subunit: CAP2UW1_2510.
Step 4: Enzyme N6-(dihydrolipoyl)lysine <=> Enzyme N6-(lipoyl)lysine. Enzyme N6-(dihydrolipoyl)lysine + NAD+ <=> Enzyme N6-(lipoyl)lysine + NADH + H+ (R07618, EC 1.8.1.4). Catalysed by dihydrolipoyl dehydrogenase: CAP2UW1_1840, CAP2UW1_2390, CAP2UW1_4249.

Lipoic acid biosynthesis, plants and bacteria, octanoyl-ACP => dihydrolipoyl-E2/H (module M00881, complete in this genome)
Step 1: Octanoyl-[acp] => [Lipoyl-carrier protein E2]-N6-octanoyl-L-lysine. Octanoyl-[acp] + Lipoyl-carrier protein E2 <=> [Lipoyl-carrier protein E2]-N6-octanoyl-L-lysine + Acyl-carrier protein (R12427, EC 2.3.1.181). Catalysed by lipoyl(octanoyl) transferase: CAP2UW1_0703.
Step 2: [Lipoyl-carrier protein E2]-N6-octanoyl-L-lysine => Enzyme N6-(dihydrolipoyl)lysine. [Lipoyl-carrier protein E2]-N6-octanoyl-L-lysine + [Fe-S] cluster scaffold protein carrying a [4Fe-4S]2+ cluster + 2 S-Adenosyl-L-methionine + 2 Reduced [2Fe-2S] ferredoxin + 8 H+ <=> Enzyme N6-(dihydrolipoyl)lysine + [Fe-S] cluster scaffold protein + 2 Hydrogen sulfide + 4 Fe2+ + 2 L-Methionine + 2 5'-Deoxyadenosine + 2 Oxidized [2Fe-2S] ferredoxin (R12423, EC 2.8.1.8). Catalysed by lipoyl synthase: CAP2UW1_0704.
Step 3: From the substrate of step 1: Octanoyl-[acp] => [Glycine cleavage system H]-N6-octanoyl-L-lysine. Octanoyl-[acp] + Glycine cleavage system H <=> [Glycine cleavage system H]-N6-octanoyl-L-lysine + Acyl-carrier protein (R12428, EC 2.3.1.181). Catalysed by lipoyl(octanoyl) transferase: CAP2UW1_0703.
Step 4: [Glycine cleavage system H]-N6-octanoyl-L-lysine => Dihydrolipoylprotein. [Glycine cleavage system H]-N6-octanoyl-L-lysine + [Fe-S] cluster scaffold protein carrying a [4Fe-4S]2+ cluster + 2 S-Adenosyl-L-methionine + 2 Reduced [2Fe-2S] ferredoxin + 8 H+ <=> Dihydrolipoylprotein + [Fe-S] cluster scaffold protein + 2 Hydrogen sulfide + 4 Fe2+ + 2 L-Methionine + 2 5'-Deoxyadenosine + 2 Oxidized [2Fe-2S] ferredoxin (R12424, EC 2.8.1.8). Catalysed by lipoyl synthase: CAP2UW1_0704.

Glycine cleavage system (module M00621, complete in this genome)
Step 1: Glycine + Lipoylprotein <=> [Protein]-S8-aminomethyldihydrolipoyllysine + CO2 (R03425, EC 1.4.4.2). Catalysed by glycine cleavage system P protein (glycine dehydrogenase): CAP2UW1_1958.
Step 2: [Protein]-S8-aminomethyldihydrolipoyllysine + Tetrahydrofolate <=> Dihydrolipoylprotein + 5,10-Methylenetetrahydrofolate + Ammonia (R04125, EC 2.1.2.10). Catalysed by glycine cleavage system T protein (aminomethyltransferase): CAP2UW1_1960.
Step 3: Dihydrolipoylprotein <=> Lipoylprotein. Dihydrolipoylprotein + NAD+ <=> Lipoylprotein + NADH + H+ (R03815, EC 1.8.1.4). Catalysed by dihydrolipoyl dehydrogenase: CAP2UW1_1840, CAP2UW1_2390, CAP2UW1_4249.
Step 4: From the substrate of step 2: Glycine + Tetrahydrofolate => Ammonia + 5,10-Methylenetetrahydrofolate. Glycine + Tetrahydrofolate + NAD+ <=> 5,10-Methylenetetrahydrofolate + Ammonia + CO2 + NADH + H+ (R01221, EC 1.4.1.27). Catalysed by glycine cleavage system P protein (glycine dehydrogenase): CAP2UW1_1958; dihydrolipoyl dehydrogenase: CAP2UW1_1840, CAP2UW1_2390, CAP2UW1_4249; glycine cleavage system T protein (aminomethyltransferase): CAP2UW1_1960; glycine cleavage system H protein: CAP2UW1_1959.

Further reactions
* 2-Oxoglutarate + Thiamin diphosphate => 3-Carboxy-1-hydroxypropyl-ThPP. 2-Oxoglutarate + Thiamin diphosphate <=> 3-Carboxy-1-hydroxypropyl-ThPP + CO2 (R00621, EC 1.2.4.2). Catalysed by 2-oxoglutarate dehydrogenase E1 component: CAP2UW1_2388.
* 3-Carboxy-1-hydroxypropyl-ThPP + Enzyme N6-(lipoyl)lysine <=> [Dihydrolipoyllysine-residue succinyltransferase] S-succinyldihydrolipoyllysine + Thiamin diphosphate (R03316, EC 1.2.4.2). Catalysed by 2-oxoglutarate dehydrogenase E1 component: CAP2UW1_2388.
* Links Thiamin diphosphate + 3-Methyl-2-oxobutanoic acid and 2-Methyl-1-hydroxypropyl-ThPP. 3-Methyl-2-oxobutanoic acid + Thiamin diphosphate <=> 2-Methyl-1-hydroxypropyl-ThPP + CO2 (R07599, EC 1.2.4.4). Catalysed by 2-oxoisovalerate dehydrogenase E1 component: CAP2UW1_1243.
* Links 2-Methyl-1-hydroxypropyl-ThPP + Enzyme N6-(lipoyl)lysine and Thiamin diphosphate + [Dihydrolipoyllysine-residue (2-methylpropanoyl)transferase] S-(2-methylpropanoyl)dihydrolipoyllysine. 2-Methyl-1-hydroxypropyl-ThPP + Enzyme N6-(lipoyl)lysine <=> [Dihydrolipoyllysine-residue (2-methylpropanoyl)transferase] S-(2-methylpropanoyl)dihydrolipoyllysine + Thiamin diphosphate (R07600, EC 1.2.4.4). Catalysed by 2-oxoisovalerate dehydrogenase E1 component: CAP2UW1_1243.
* Links Thiamin diphosphate + 4-Methyl-2-oxopentanoate and 3-Methyl-1-hydroxybutyl-ThPP. 4-Methyl-2-oxopentanoate + Thiamin diphosphate <=> 3-Methyl-1-hydroxybutyl-ThPP + CO2 (R07601, EC 1.2.4.4). Catalysed by 2-oxoisovalerate dehydrogenase E1 component: CAP2UW1_1243.
* Links 3-Methyl-1-hydroxybutyl-ThPP + Enzyme N6-(lipoyl)lysine and Thiamin diphosphate + [Dihydrolipoyllysine-residue (2-methylpropanoyl)transferase] S-(3-methylbutanoyl)dihydrolipoyllysine. 3-Methyl-1-hydroxybutyl-ThPP + Enzyme N6-(lipoyl)lysine <=> [Dihydrolipoyllysine-residue (2-methylpropanoyl)transferase] S-(3-methylbutanoyl)dihydrolipoyllysine + Thiamin diphosphate (R07602, EC 1.2.4.4). Catalysed by 2-oxoisovalerate dehydrogenase E1 component: CAP2UW1_1243.
* Links Thiamin diphosphate + (S)-3-Methyl-2-oxopentanoic acid and 2-Methyl-1-hydroxybutyl-ThPP. (S)-3-Methyl-2-oxopentanoic acid + Thiamin diphosphate <=> 2-Methyl-1-hydroxybutyl-ThPP + CO2 (R07603, EC 1.2.4.4). Catalysed by 2-oxoisovalerate dehydrogenase E1 component: CAP2UW1_1243.
* Links 2-Methyl-1-hydroxybutyl-ThPP + Enzyme N6-(lipoyl)lysine and Thiamin diphosphate + [Dihydrolipoyllysine-residue (2-methylpropanoyl)transferase] S-(2-methylbutanoyl)dihydrolipoyllysine. 2-Methyl-1-hydroxybutyl-ThPP + Enzyme N6-(lipoyl)lysine <=> [Dihydrolipoyllysine-residue (2-methylpropanoyl)transferase] S-(2-methylbutanoyl)dihydrolipoyllysine + Thiamin diphosphate (R07604, EC 1.2.4.4). Catalysed by 2-oxoisovalerate dehydrogenase E1 component: CAP2UW1_1243.
* [Dihydrolipoyllysine-residue succinyltransferase] S-glutaryldihydrolipoyllysine => Enzyme N6-(dihydrolipoyl)lysine + Glutaryl-CoA. Glutaryl-CoA + Enzyme N6-(dihydrolipoyl)lysine <=> CoA + [Dihydrolipoyllysine-residue succinyltransferase] S-glutaryldihydrolipoyllysine (R02571, EC 2.3.1.61). Catalysed by 2-oxoglutarate dehydrogenase E2 component (dihydrolipoamide succinyltransferase): CAP2UW1_2389.
* [Dihydrolipoyllysine-residue succinyltransferase] S-succinyldihydrolipoyllysine => Succinyl-CoA + Enzyme N6-(dihydrolipoyl)lysine. Succinyl-CoA + Enzyme N6-(dihydrolipoyl)lysine <=> CoA + [Dihydrolipoyllysine-residue succinyltransferase] S-succinyldihydrolipoyllysine (R02570, EC 2.3.1.61). Catalysed by 2-oxoglutarate dehydrogenase E2 component (dihydrolipoamide succinyltransferase): CAP2UW1_2389.

Compounds on the reference map, across all species
CO2; Ammonia; Pyruvate; Acetyl-CoA; 2-Oxoglutarate; Glycine; Thiamin diphosphate; Succinyl-CoA; Tetrahydrofolate; 3-Methyl-2-oxobutanoic acid; 5,10-Methylenetetrahydrofolate; 4-Methyl-2-oxopentanoate; 2-Oxoadipate; Glutaryl-CoA; 2-Methylpropanoyl-CoA; (S)-3-Methyl-2-oxopentanoic acid; [Protein]-S8-aminomethyldihydrolipoyllysine; Octanoyl-CoA; Lipoylprotein; Dihydrolipoate; 3-Methylbutanoyl-CoA; Dihydrolipoylprotein; 2-(alpha-Hydroxyethyl)thiamine diphosphate; 3-Carboxy-1-hydroxypropyl-ThPP; Octanoyl-[acp]; [Dihydrolipoyllysine-residue succinyltransferase] S-glutaryldihydrolipoyllysine; Octanoic acid; Enzyme N6-(lipoyl)lysine; Enzyme N6-(dihydrolipoyl)lysine; 3-Methyl-1-hydroxybutyl-ThPP; [Dihydrolipoyllysine-residue (2-methylpropanoyl)transferase] S-(3-methylbutanoyl)dihydrolipoyllysine; 2-Methyl-1-hydroxypropyl-ThPP; [Dihydrolipoyllysine-residue (2-methylpropanoyl)transferase] S-(2-methylpropanoyl)dihydrolipoyllysine; 2-Methyl-1-hydroxybutyl-ThPP; [Dihydrolipoyllysine-residue (2-methylpropanoyl)transferase] S-(2-methylbutanoyl)dihydrolipoyllysine; (S)-2-Methylbutanoyl-CoA; Lipoyl-AMP; (R)-Lipoate; [Dihydrolipoyllysine-residue succinyltransferase] S-succinyldihydrolipoyllysine; [Dihydrolipoyllysine-residue acetyltransferase] S-acetyldihydrolipoyllysine; [Glycine cleavage system H]-N6-octanoyl-L-lysine; [Lipoyl-carrier protein E2]-N6-octanoyl-L-lysine; Dihydrolipoyl-AMP; 4-Carboxy-1-hydroxybutyryl-ThPP

Modules complete in this genome
* Glycine cleavage system (M00621)
* Pyruvate oxidation, pyruvate => acetyl-CoA (M00307)
* Lipoic acid biosynthesis, plants and bacteria, octanoyl-ACP => dihydrolipoyl-E2/H (M00881)

Related pathways
* Citrate cycle (TCA cycle); Fatty acid biosynthesis; Glycine, serine and threonine metabolism; Valine, leucine and isoleucine degradation; Lysine degradation; Pyruvate metabolism
